L-threonine biosynthesis in Kaistella treverensis

Class: Amino-acid biosynthesis. Proteins placed by automatic annotation (unreviewed entries).

Sub-pathway: L-threonine from L-aspartate
Step 1 of 5: aspartate kinase (EC 2.7.2.4). Genes: SAMN05421638_2185 (A0A1I3NNC3)
  L-aspartate + ATP = 4-phospho-L-aspartate + ADP [RHEA:23776]
Step 2 of 5: aspartate-semialdehyde dehydrogenase (EC 1.2.1.11). Genes: asd (SAMN05421638_1588, A0A1I3M893)
  L-aspartate 4-semialdehyde + phosphate + NADP(+) = 4-phospho-L-aspartate + NADPH + H(+) [RHEA:24284]
Step 3 of 5: homoserine dehydrogenase (EC 1.1.1.3). Genes: SAMN05421638_1737 (A0A1I3MQL4)
  L-homoserine + NAD(+) = L-aspartate 4-semialdehyde + NADH + H(+) [RHEA:15757]
  L-homoserine + NADP(+) = L-aspartate 4-semialdehyde + NADPH + H(+) [RHEA:15761]
